FAD biosynthesis in Sporosarcina newyorkensis

Class: Cofactor biosynthesis. Proteins placed by automatic annotation (unreviewed entries).

Sub-pathway: FAD from FMN
Step 1 of 1: FAD synthase (EC 2.7.7.2). Genes: SAMN04244570_1561 (A0A1T4Y014), SAMN04244570_2117 (A0A1T4YBD5)
  FMN + ATP + H(+) = FAD + diphosphate [RHEA:17237]
Step 1 of 1: FAD synthase (EC 2.7.7.2); riboflavin kinase (EC 2.7.1.26). Genes: SAMN04244570_2348 (A0A1T4YDP7)
  FMN + ATP + H(+) = FAD + diphosphate [RHEA:17237]
  riboflavin + ATP = FMN + ADP + H(+) [RHEA:14357]
